Organism: Lentzea jiangxiensis. Proteins placed by automatic annotation (unreviewed entries).

Member. Genes: SAMN05421507_11941 (A0A1H0WFK8)
  a CDP-1,2-diacyl-sn-glycerol + 1D-myo-inositol 3-phosphate = a 1,2-diacyl-sn-glycero-3-phospho-(1D-myo-inositol-3-phosphate) + CMP + H(+) [RHEA:60504]
  1,2-di-(9Z-octadecenoyl)-sn-glycero-3-cytidine-5'-diphosphate + 1D-myo-inositol 3-phosphate = 1,2-di-(9Z-octadecenoyl)-sn-glycero-3-phospho-(1D-myo-inositol-3-phosphate) + CMP + H(+) [RHEA:61216]

Pathway: phosphatidylinositol phosphate biosynthesis (phospholipid metabolism) in Lentzea jiangxiensis.
